Organism: Desmospora activa DSM 45169. Proteins placed by automatic annotation (unreviewed entries).

Other members. Genes: C8J48_0442 (A0A2T4Z7L0)

Pathway: nitrate reduction (assimilation) (nitrogen metabolism) in Desmospora activa DSM 45169.
